Pathway: RNA degradation - Sideroxyarcus emersonii
KEGG pathway seme03018
Organism: Sideroxyarcus emersonii (Prokaryotes > Bacteria > Betaproteobacteria > Sideroxyarcus)
Projected from a reference pathway through KEGG orthologs, so not all of it need apply to this organism.
Class: Genetic Information Processing > Folding, sorting and degradation

[Genes]
MIZ01_0681: RNA pyrophosphohydrolase [K08311; EC 3.6.1.-]
MIZ01_1542: ribonuclease E [K08300; EC 3.1.26.12]
MIZ01_1118: enolase [K01689; EC 4.2.1.11]
MIZ01_1284: polyribonucleotide nucleotidyltransferase [K00962; EC 2.7.7.8]
MIZ01_1996: ATP-dependent RNA helicase RhlE [K11927; EC 5.6.2.7]
MIZ01_2074: ATP-dependent RNA helicase RhlE [K11927; EC 5.6.2.7]
MIZ01_1231: ribonuclease R [K12573; EC 3.1.13.1]
MIZ01_1121: ATP-dependent DNA helicase RecQ [K03654; EC 5.6.2.4]
MIZ01_0942: transcription termination factor Rho [K03628]
MIZ01_1884: chaperone protein DnaK [K04043]
MIZ01_0149: 60 kDa chaperonin [K04077; EC 5.6.1.7]
MIZ01_1223: RNA-binding protein Hfq [K03666]
MIZ01_2688: polyphosphate kinase [K00937; EC 2.7.4.1]
MIZ01_0886: poly(A) polymerase I [K00970; EC 2.7.7.19]
